A KEGG organism pathway
Organism: Bordetella holmesii ATCC 51541 (Prokaryotes > Bacteria > Betaproteobacteria > Bordetella)
Projected from a reference pathway through KEGG orthologs, so not all of it need apply to this organism.

Reactions:
* Propenoyl-CoA <=> 3-Hydroxypropionyl-CoA. 3-Hydroxypropionyl-CoA <=> Propenoyl-CoA + H2O (R03045, EC 4.2.1.17). Catalysed by enoyl-CoA hydratase: D560_1742; 3-hydroxyacyl-CoA dehydrogenase / enoyl-CoA hydratase / 3-hydroxybutyryl-CoA epimerase: D560_2810.
* 3-Oxopropanoate => Acetyl-CoA. 3-Oxopropanoate + CoA + NAD+ <=> Acetyl-CoA + CO2 + NADH + H+ (R00705, EC 1.2.1.18, 1.2.1.27). Catalysed by malonate-semialdehyde dehydrogenase (acetylating) / methylmalonate-semialdehyde dehydrogenase: D560_0491, D560_2337.
* 3-Oxopropanoate => Acetyl-CoA. 3-Oxopropanoate + CoA + NADP+ <=> Acetyl-CoA + CO2 + NADPH + H+ (R00706, EC 1.2.1.18). Catalysed by malonate-semialdehyde dehydrogenase (acetylating) / methylmalonate-semialdehyde dehydrogenase: D560_0491, D560_2337.
* 3-Oxopropanoate <=> beta-Alanine. L-Alanine + 3-Oxopropanoate <=> Pyruvate + beta-Alanine (R00907, EC 2.6.1.18). Catalysed by beta-alanine--pyruvate transaminase: D560_0490.
* beta-Alanine <=> 3-Oxopropanoate. beta-Alanine + 2-Oxoglutarate <=> 3-Oxopropanoate + L-Glutamate (R00908, EC 2.6.1.19). Catalysed by 4-aminobutyrate aminotransferase: gabT (D560_2819).
* beta-Alanine => Pantothenate. ATP + (R)-Pantoate + beta-Alanine <=> AMP + Diphosphate + Pantothenate (R02473, EC 6.3.2.1). Catalysed by pantoate--beta-alanine ligase: panC (D560_1919).
* L-Aspartate => beta-Alanine. L-Aspartate <=> beta-Alanine + CO2 (R00489, EC 4.1.1.11). Catalysed by aspartate 1-decarboxylase: panD (D560_0720).
* Malonyl-CoA => Acetyl-CoA. Malonyl-CoA <=> Acetyl-CoA + CO2 (R00233, EC 4.1.1.9). Catalysed by malonyl-CoA decarboxylase: D560_2944.
* 3-Ureidopropionate <=> beta-Alanine. 3-Ureidopropionate + H2O <=> beta-Alanine + CO2 + Ammonia (R00905, EC 3.5.1.6). Catalysed by beta-ureidopropionase / N-carbamoyl-L-amino-acid hydrolase: D560_3592, amaB (D560_3778).
* 3-Aminopropanal => beta-Alanine. 3-Aminopropanal + NAD+ + H2O <=> beta-Alanine + NADH + H+ (R00904, EC 1.2.1.3). Catalysed by aldehyde dehydrogenase (NAD+): D560_1345, D560_3817.
* 4-Aminobutyraldehyde => 4-Aminobutanoate. 4-Aminobutyraldehyde + NAD+ + H2O <=> 4-Aminobutanoate + NADH + H+ (R02549, EC 1.2.1.3). Catalysed by aldehyde dehydrogenase (NAD+): D560_1345, D560_3817.

Name of this pathway: beta-Alanine metabolism - Bordetella holmesii ATCC 51541
KEGG pathway bho00410
Class: Metabolism > Metabolism of other amino acids
